7-cyano-7-deazaguanine biosynthesis in Methylobacterium terrae

Class: Purine metabolism. Proteins placed by automatic annotation (unreviewed entries).

Member: 6-carboxytetrahydropterin synthase (EC 4.1.2.50). Genes: DK419_09435 (A0A2U8WK81), queD (DK419_28400, A0A2U8WUI8)
  7,8-dihydroneopterin 3'-triphosphate + H2O = 6-carboxy-5,6,7,8-tetrahydropterin + triphosphate + acetaldehyde + 2 H(+) [RHEA:27966]
Member: 7-carboxy-7-deazaguanine synthase (EC 4.3.99.3). Genes: queE (DK419_28395, A0A2U8WVG7)
  6-carboxy-5,6,7,8-tetrahydropterin + H(+) = 7-carboxy-7-carbaguanine + NH4(+) [RHEA:27974]
Member: 7-cyano-7-deazaguanine synthase (EC 6.3.4.20). Genes: queC (DK419_06775, A0A2U8WIX8)
  7-carboxy-7-carbaguanine + NH4(+) + 2 ATP = 7-cyano-7-carbaguanine + 2 AMP + 2 diphosphate + 2 H(+) [RHEA:27982]
